Pathway: Valine, leucine and isoleucine biosynthesis - Lignipirellula cremea
KEGG pathway lcre00290
Organism: Lignipirellula cremea (Prokaryotes > Bacteria > Planctomycetota > Lignipirellula)
Derived from the reference map by orthology, which does not show that the pathway is active here.
Class: Metabolism > Amino acid metabolism

Valine/isoleucine biosynthesis, pyruvate => valine / 2-oxobutanoate => isoleucine (module M00019, complete in this genome)
1. Pyruvate => (S)-2-Acetolactate. (S)-2-Acetolactate + CO2 <=> 2 Pyruvate (R00226, EC 2.2.1.6). Catalysed by acetolactate synthase I/II/III large subunit: ilvB (Pla8534_59360); acetolactate synthase I/III small subunit: ilvH (Pla8534_50800).
2. (S)-2-Acetolactate <=> 3-Hydroxy-3-methyl-2-oxobutanoic acid (R05071, EC 1.1.1.86). Catalysed by ketol-acid reductoisomerase: ilvC (Pla8534_50790).
3. 3-Hydroxy-3-methyl-2-oxobutanoic acid <=> (R)-2,3-Dihydroxy-3-methylbutanoate. (R)-2,3-Dihydroxy-3-methylbutanoate + NADP+ <=> 3-Hydroxy-3-methyl-2-oxobutanoic acid + NADPH + H+ (R04440, EC 1.1.1.86). Catalysed by ketol-acid reductoisomerase: ilvC.
Alternative to steps 2-3: (S)-2-Acetolactate => (R)-2,3-Dihydroxy-3-methylbutanoate. (R)-2,3-Dihydroxy-3-methylbutanoate + NADP+ <=> (S)-2-Acetolactate + NADPH + H+ (R04439, EC 1.1.1.86). Catalysed by ketol-acid reductoisomerase: ilvC.
4. (R)-2,3-Dihydroxy-3-methylbutanoate => 3-Methyl-2-oxobutanoic acid. (R)-2,3-Dihydroxy-3-methylbutanoate <=> 3-Methyl-2-oxobutanoic acid + H2O (R04441, EC 4.2.1.9). Catalysed by dihydroxy-acid dehydratase: ilvD_1 (Pla8534_59280).
5. 3-Methyl-2-oxobutanoic acid => L-Valine. L-Valine + 2-Oxoglutarate <=> 3-Methyl-2-oxobutanoic acid + L-Glutamate (R01214, EC 2.6.1.42). Catalysed by branched-chain amino acid aminotransferase: ilvE (Pla8534_42650), dat (Pla8534_56050).
6. New starting compound: 2-Oxobutanoate => (S)-2-Aceto-2-hydroxybutanoate. Pyruvate + 2-Oxobutanoate <=> (S)-2-Aceto-2-hydroxybutanoate + CO2 (R08648, EC 2.2.1.6). Catalysed by acetolactate synthase I/II/III large subunit: ilvB; acetolactate synthase I/III small subunit: ilvH.
7. (S)-2-Aceto-2-hydroxybutanoate <=> (R)-3-Hydroxy-3-methyl-2-oxopentanoate (R05069, EC 1.1.1.86). Catalysed by ketol-acid reductoisomerase: ilvC.
8. (R)-3-Hydroxy-3-methyl-2-oxopentanoate <=> (R)-2,3-Dihydroxy-3-methylpentanoate. (R)-2,3-Dihydroxy-3-methylpentanoate + NADP+ <=> (R)-3-Hydroxy-3-methyl-2-oxopentanoate + NADPH + H+ (R05068, EC 1.1.1.86). Catalysed by ketol-acid reductoisomerase: ilvC.
9. (R)-2,3-Dihydroxy-3-methylpentanoate => (S)-3-Methyl-2-oxopentanoic acid. (R)-2,3-Dihydroxy-3-methylpentanoate <=> (S)-3-Methyl-2-oxopentanoic acid + H2O (R05070, EC 4.2.1.9). Catalysed by dihydroxy-acid dehydratase: ilvD_1.
10. (S)-3-Methyl-2-oxopentanoic acid => L-Isoleucine. L-Isoleucine + 2-Oxoglutarate <=> (S)-3-Methyl-2-oxopentanoic acid + L-Glutamate (R02199, EC 2.6.1.42). Catalysed by branched-chain amino acid aminotransferase: ilvE, dat.

Leucine biosynthesis, 2-oxoisovalerate => 2-oxoisocaproate (module M00432, complete in this genome)
1. 3-Methyl-2-oxobutanoic acid + Acetyl-CoA => alpha-Isopropylmalate. alpha-Isopropylmalate + CoA <=> Acetyl-CoA + 3-Methyl-2-oxobutanoic acid + H2O (R01213, EC 2.3.3.13). Catalysed by 2-isopropylmalate synthase: leuA_1 (Pla8534_54370), leuA_2 (Pla8534_70700).
2. alpha-Isopropylmalate <=> (2R,3S)-3-Isopropylmalate. alpha-Isopropylmalate <=> 2-Isopropylmaleate + H2O (R03968, EC 4.2.1.33). Catalysed by 3-isopropylmalate/(R)-2-methylmalate dehydratase large subunit: leuC (Pla8534_14750); 3-isopropylmalate/(R)-2-methylmalate dehydratase small subunit: leuD1 (Pla8534_14760). Then: (2R,3S)-3-Isopropylmalate <=> 2-Isopropylmaleate + H2O (R04001, EC 4.2.1.33). Catalysed by 3-isopropylmalate/(R)-2-methylmalate dehydratase large subunit: leuC; 3-isopropylmalate/(R)-2-methylmalate dehydratase small subunit: leuD1.
3. (2R,3S)-3-Isopropylmalate => 4-Methyl-2-oxopentanoate. (2R,3S)-3-Isopropylmalate + NAD+ <=> (2S)-2-Isopropyl-3-oxosuccinate + NADH + H+ (R04426, EC 1.1.1.85). Catalysed by 3-isopropylmalate dehydrogenase: leuB (Pla8534_28790). Then: 4-Methyl-2-oxopentanoate + CO2 <=> (2S)-2-Isopropyl-3-oxosuccinate (R01652). Non-enzymatic.

Isoleucine biosynthesis, pyruvate => 2-oxobutanoate (module M00535, partly present)
1. Pyruvate => (R)-2-Methylmalate. Reaction R07399. No gene is listed for this step.
2. (R)-2-Methylmalate => 2-Methylmaleate. (R)-2-Methylmalate <=> 2-Methylmaleate + H2O (R03896, EC 4.2.1.35). Catalysed by 3-isopropylmalate/(R)-2-methylmalate dehydratase large subunit: leuC; 3-isopropylmalate/(R)-2-methylmalate dehydratase small subunit: leuD1.
3. 2-Methylmaleate => D-erythro-3-Methylmalate. 2-Methylmaleate + H2O <=> D-erythro-3-Methylmalate (R03898, EC 4.2.1.35). Catalysed by 3-isopropylmalate/(R)-2-methylmalate dehydratase large subunit: leuC; 3-isopropylmalate/(R)-2-methylmalate dehydratase small subunit: leuD1.
4. D-erythro-3-Methylmalate => 2-Oxobutanoate. 2-Oxobutanoate + CO2 + NADH + H+ <=> D-erythro-3-Methylmalate + NAD+ (R00994, EC 1.1.1.85). Catalysed by 3-isopropylmalate dehydrogenase: leuB.

Further reactions
L-Threonine => 2-Oxobutanoate. L-Threonine <=> 2-Oxobutanoate + Ammonia (R00996, EC 4.3.1.19). Catalysed by threonine dehydratase: ilvA (Pla8534_46450).
L-Leucine <=> 4-Methyl-2-oxopentanoate. L-Leucine + 2-Oxoglutarate <=> 4-Methyl-2-oxopentanoate + L-Glutamate (R01090, EC 2.6.1.42). Catalysed by branched-chain amino acid aminotransferase: ilvE, dat.

Modules complete in this genome
Valine/isoleucine biosynthesis, pyruvate => valine / 2-oxobutanoate => isoleucine (M00019)
Isoleucine biosynthesis, threonine => 2-oxobutanoate => isoleucine (M00570)
Leucine biosynthesis, 2-oxoisovalerate => 2-oxoisocaproate (M00432)
